# Biotin metabolism - Streptomyces globosus
KEGG pathway sgz00780
Organism: Streptomyces globosus (Prokaryotes > Bacteria > Actinomycetota > Streptomyces)
Projected from a reference pathway through KEGG orthologs, so not all of it need apply to this organism.
Class: Metabolism > Metabolism of cofactors and vitamins

## Biotin biosynthesis, pimeloyl-ACP/CoA => biotin (module M00123, complete in this genome)
1) Pimeloyl-[acyl-carrier protein] => 8-Amino-7-oxononanoate. Pimeloyl-[acyl-carrier protein] + L-Alanine <=> 8-Amino-7-oxononanoate + Acyl-carrier protein + CO2 (R10124, EC 2.3.1.47). Catalysed by 8-amino-7-oxononanoate synthase: C0216_19685.
2) New starting compound: Pimeloyl-CoA => 8-Amino-7-oxononanoate. Pimeloyl-CoA + L-Alanine <=> 8-Amino-7-oxononanoate + CoA + CO2 (R03210, EC 2.3.1.47). Catalysed by 8-amino-7-oxononanoate synthase: C0216_19685.
3) 8-Amino-7-oxononanoate => 7,8-Diaminononanoate. S-Adenosyl-L-methionine + 8-Amino-7-oxononanoate <=> S-Adenosyl-4-methylthio-2-oxobutanoate + 7,8-Diaminononanoate (R03231, EC 2.6.1.62). Catalysed by adenosylmethionine---8-amino-7-oxononanoate aminotransferase: C0216_19695.
4) 7,8-Diaminononanoate => Dethiobiotin. ATP + 7,8-Diaminononanoate + CO2 <=> ADP + Orthophosphate + Dethiobiotin (R03182, EC 6.3.3.3). Catalysed by dethiobiotin synthetase: C0216_19700.
5) Dethiobiotin => Biotin. Dethiobiotin + Sulfur donor + 2 S-Adenosyl-L-methionine + 2 e- + 2 H+ <=> Biotin + 2 L-Methionine + 2 5'-Deoxyadenosine (R01078, EC 2.8.1.6). Catalysed by biotin synthase: C0216_19690.

## Further reactions
  Malonyl-[acp] methyl ester => 3-Ketoglutaryl-[acp] methyl ester. Malonyl-[acp] methyl ester + Malonyl-[acyl-carrier protein] <=> 3-Ketoglutaryl-[acp] methyl ester + CO2 + Acyl-carrier protein (R10115, EC 2.3.1.179). Catalysed by 3-oxoacyl-[acyl-carrier-protein] synthase II: fabF (C0216_24890).
  3-Ketoglutaryl-[acp] methyl ester => 3-Hydroxyglutaryl-[acp] methyl ester. 3-Ketoglutaryl-[acp] methyl ester + NADPH + H+ <=> 3-Hydroxyglutaryl-[acp] methyl ester + NADP+ (R10116, EC 1.1.1.100). Catalysed by 3-oxoacyl-[acyl-carrier protein] reductase: C0216_09710, C0216_19955, fabG (C0216_22365), C0216_22450.
  Glutaryl-[acp] methyl ester => 3-Ketopimeloyl-[acp] methyl ester. Glutaryl-[acp] methyl ester + Malonyl-[acyl-carrier protein] <=> 3-Ketopimeloyl-[acp] methyl ester + CO2 + Acyl-carrier protein (R10119, EC 2.3.1.179). Catalysed by 3-oxoacyl-[acyl-carrier-protein] synthase II: fabF.
  3-Ketopimeloyl-[acp] methyl ester => 3-Hydroxypimeloyl-[acp] methyl ester. 3-Ketopimeloyl-[acp] methyl ester + NADPH + H+ <=> 3-Hydroxypimeloyl-[acp] methyl ester + NADP+ (R10120, EC 1.1.1.100). Catalysed by 3-oxoacyl-[acyl-carrier protein] reductase: C0216_09710, C0216_19955, fabG, C0216_22450.
  8-Amino-7-(carboxyamino)nonanoate => Dethiobiotin. 8-Amino-7-(carboxyamino)nonanoate + ATP <=> Dethiobiotin + ADP + Orthophosphate (R12934, EC 6.3.3.3). Catalysed by dethiobiotin synthetase: C0216_19700.
  Biotin => Biotinyl-5'-AMP. ATP + Biotin <=> Diphosphate + Biotinyl-5'-AMP (R01074, EC 6.3.4.15). Catalysed by BirA family transcriptional regulator, biotin operon repressor / biotin---[acetyl-CoA-carboxylase] ligase: C0216_03840.
  Biotinyl-5'-AMP => Holo-[carboxylase]. Biotinyl-5'-AMP + Apo-[carboxylase] <=> AMP + Holo-[carboxylase] (R05145, EC 6.3.4.15). Catalysed by BirA family transcriptional regulator, biotin operon repressor / biotin---[acetyl-CoA-carboxylase] ligase: C0216_03840.

## Modules complete in this genome
  Biotin biosynthesis, pimeloyl-ACP/CoA => biotin (M00123)
